One subsystem of Path2Models BMID000000141885, a genome-scale metabolic model of Marinomonas sp. (strain MWYL1): 5 reactions and 4 genes.
The model assigns no subsystems; reactions are grouped by the KEGG pathway of their KEGG reaction, so a group may be only a fragment of its pathway. Arrows are two-way because the pipeline did not curate directions.

1. 3-methylcrotonyl-CoA:acetyl-CoA C-acyltransferase, EC 2.3.1.16
   CoA + 5-methyl-3-oxo-4-hexenoyl-CoA <-> acetyl-CoA(4-) + 3-methylbut-2-enoyl-CoA  (intracellular)
   Genes: Mmwyl1_1579

2. 7-methyl-3-oxo-6-octenoyl-CoA:acetyl-CoA C-acyltransferase, EC 2.3.1.-, 2.3.1.16
   CoA + 7-methyl-3-oxooct-6-enoyl-CoA OK <-> acetyl-CoA(4-) + 5-methylhex-4-enoyl-CoA  (intracellular)
   Genes: Mmwyl1_1579

3. 3-hydroxy-5-methylhex-4-enoyl-CoA:NAD+ oxidoreductase, EC 1.1.1.35
   H(+) + NADH(2-) + 5-methyl-3-oxo-4-hexenoyl-CoA <-> 3-hydroxy-5-methylhex-4-enoyl-CoA + NAD(+)  (intracellular)
   Genes: Mmwyl1_1578

4. 3-hydroxy-5-methylhex-4-enoyl-CoA hydro-lyase, EC 4.2.1.-, 4.2.1.17
   H2O + (2E)-5-methylhexa-2,4-dienoyl-CoA <-> 3-hydroxy-5-methylhex-4-enoyl-CoA  (intracellular)
   Genes: Mmwyl1_1578 or Mmwyl1_3101

5. 3-hydroxy-3-(4-methylpent-3-en-1-yl)glutaryl-CoA acetate-lyase (7-methyl-3-oxooct-6-enoyl-CoA-forming), EC 4.1.3.26, 4.1.3.4
   4 H(+) + acetate + 7-methyl-3-oxooct-6-enoyl-CoA OK <-> 4 H(+) + 3-hydroxy-3-(4-methylpent-3-en-1-yl)glutaryl-CoA(5-)  (intracellular)
   Genes: Mmwyl1_1472

Subsystem: Geraniol degradation